Tricarboxylic acid cycle in Pseudomonas protegens CHA0

Class: Carbohydrate metabolism. Proteins placed by automatic annotation (unreviewed entries).

Sub-pathway: succinate from succinyl-CoA (ligase route)
Step 1 of 1: succinate--CoA ligase (ADP-forming) (EC 6.2.1.5); succinate--CoA ligase (GDP-forming) (EC 6.2.1.4). Genes: sucC (PFLCHA0_c17590, A0A2C9EIR6), sucD (PFLCHA0_c17600, A0A2C9EIZ1)
  succinate + ATP + CoA = succinyl-CoA + ADP + phosphate [RHEA:17661]
  GTP + succinate + CoA = succinyl-CoA + GDP + phosphate [RHEA:22120]

Sub-pathway: fumarate from succinate (eukaryal route)
Step 1 of 1: succinate dehydrogenase (EC 1.3.5.1). Genes: sdhA (PFLCHA0_c17540, A0A2C9EIQ6)
  a quinone + succinate = fumarate + a quinol [RHEA:40523]

Sub-pathway: (S)-malate from fumarate
Step 1 of 1: fumarate hydratase (EC 4.2.1.2). Genes: fumC1 (PFLCHA0_c09210, A0A2C9EGE2), fumC2 (PFLCHA0_c21820, A0A2C9EJW5), fumC (PFLCHA0_c44000, A0A2C9ERC4)
  (S)-malate = fumarate + H2O [RHEA:12460]

Sub-pathway: oxaloacetate from (S)-malate (quinone route)
Step 1 of 1: malate dehydrogenase (quinone) (EC 1.1.5.4). Genes: mqo1 (PFLCHA0_c24870, A0A2C9EL23), mqo2 (PFLCHA0_c50940, A0A2C9ET50)
  (S)-malate + a quinone = a quinol + oxaloacetate [RHEA:46012]

Sub-pathway: isocitrate from oxaloacetate
Step 1 of 2: citrate synthase (unknown stereospecificity) (EC 2.3.3.16); citrate (Si)-synthase (EC 2.3.3.1). Genes: gltA (PFLCHA0_c17510, A0A2C9EIW2)
  oxaloacetate + acetyl-CoA + H2O = citrate + CoA + H(+) [RHEA:16845]
Step 1 of 2: citrate synthase (unknown stereospecificity) (EC 2.3.3.16); citrate (Si)-synthase (EC 2.3.3.1); 2-methylcitrate synthase (EC 2.3.3.5). Genes: prpC1 (PFLCHA0_c18930, A0A2C9EJ67)
  oxaloacetate + acetyl-CoA + H2O = citrate + CoA + H(+) [RHEA:16845]
  propanoyl-CoA + oxaloacetate + H2O = (2S,3S)-2-methylcitrate + CoA + H(+) [RHEA:23780]
Step 2 of 2: aconitate hydratase (EC 4.2.1.3). Genes: acnA2 (PFLCHA0_c19830, A0A2C9EJE8)
  citrate = D-threo-isocitrate [RHEA:10336]
Step 2 of 2: aconitate hydratase (EC 4.2.1.3); 2-methylisocitrate dehydratase (EC 4.2.1.99). Genes: acnB (PFLCHA0_c26990, A0A2C9ELE3)
  citrate = D-threo-isocitrate [RHEA:10336]
  (2S,3R)-3-hydroxybutane-1,2,3-tricarboxylate = 2-methyl-cis-aconitate + H2O [RHEA:17941]

Not placed at a step:
Other members. Genes: sdhD (PFLCHA0_c17530, A0A2C9EIS1)
